Oxidative phosphorylation - Luminiphilus sp. nBUS_16
KEGG pathway lun00190
Organism: Luminiphilus sp. nBUS_16 (Prokaryotes > Bacteria > other Gammaproteobacteria > Cellvibrionales)
Derived from the reference map by orthology, which does not show that the pathway is active here.
Only part of this genome's gene assignments is listed here.
Class: Metabolism > Energy metabolism

Genes:
atpA (ACMAY6_15510): F-type H+/Na+-transporting ATPase subunit alpha [K02111; EC 7.1.2.2, 7.2.2.1]
